Coenzyme F420 biosynthesis in Mycobacterium talmoniae

Class: Cofactor biosynthesis. Proteins placed by automatic annotation (unreviewed entries).

Member: 2-phospho-L-lactate transferase (EC 2.7.8.28). Genes: fbiA (BKN37_16155, A0A1S1NH62)
  enolpyruvoyl-2-diphospho-5'-guanosine + 7,8-didemethyl-8-hydroxy-5-deazariboflavin = dehydro coenzyme F420-0 + GMP + H(+) [RHEA:27510]
Member: coenzyme F420-1:gamma-L-glutamate ligase (EC 6.3.2.34); coenzyme F420-0:L-glutamate ligase (EC 6.3.2.31); dehydro coenzyme F420 reductase (EC 1.3.8.17). Genes: fbiB (BKN37_16160, A0A1S1NH95)
  oxidized coenzyme F420-1 + GTP + L-glutamate = oxidized coenzyme F420-2 + GDP + phosphate + H(+) [RHEA:30523]
  oxidized coenzyme F420-0 + GTP + L-glutamate = oxidized coenzyme F420-1 + GDP + phosphate + H(+) [RHEA:30555]
  oxidized coenzyme F420-0 + FMN + H(+) = dehydro coenzyme F420-0 + FMNH2 [RHEA:60360]
  oxidized coenzyme F420-(gamma-L-Glu)(n) + GTP + L-glutamate = oxidized coenzyme F420-(gamma-L-Glu)(n+1) + GDP + phosphate + H(+) [RHEA:51236]
